L-lysine degradation via saccharopine pathway in Turnix velox

Class: Amino-acid degradation. Proteins placed by automatic annotation (unreviewed entries).

Sub-pathway: glutaryl-CoA from L-lysine
Step 1 of 6: saccharopine dehydrogenase (NAD(+), L-glutamate-forming) (EC 1.5.1.9); saccharopine dehydrogenase (NADP(+), L-lysine-forming) (EC 1.5.1.8). Genes: Aass (TURVEL_R08103, A0A7L3LGY2)
  L-saccharopine + NAD(+) + H2O = (S)-2-amino-6-oxohexanoate + L-glutamate + NADH + H(+) [RHEA:24520]
  L-saccharopine + NADP(+) + H2O = L-lysine + 2-oxoglutarate + NADPH + H(+) [RHEA:19373]

Not placed at a step:
Other members. Genes: Dlst (TURVEL_R06442, A0A7L3LP45)
